Organism: Rodentibacter ratti. Proteins placed by automatic annotation (unreviewed entries).

Sub-pathway: (4-hydroxyphenyl)pyruvate from prephenate (NAD(+) route)
Step 1 of 1: prephenate dehydrogenase (EC 1.3.1.12); chorismate mutase (EC 5.4.99.5). Genes: BKG92_10305 (A0A1V3KUD8)
  prephenate + NAD(+) = 3-(4-hydroxyphenyl)pyruvate + CO2 + NADH [RHEA:13869]
  chorismate = prephenate [RHEA:13897]

Pathway: L-tyrosine biosynthesis (amino-acid biosynthesis) in Rodentibacter ratti.
